Heparan sulfate biosynthesis in Cisticola juncidis

Class: Glycan metabolism. Proteins placed by automatic annotation (unreviewed entries).

Member: [heparan sulfate]-glucosamine N-sulfotransferase (EC 2.8.2.8). Genes: Ndst1 (CISJUN_R07219, A0A7L1R6V8)
  alpha-D-glucosaminyl-[heparan sulfate](n) + 3'-phosphoadenylyl sulfate = N-sulfo-alpha-D-glucosaminyl-[heparan sulfate](n) + adenosine 3',5'-bisphosphate + 2 H(+) [RHEA:21980]
Member: protein xylosyltransferase (EC 2.4.2.26). Genes: Xylt2 (CISJUN_R04388, A0A7L1QLB5)
  L-seryl-[protein] + UDP-alpha-D-xylose = 3-O-(beta-D-xylosyl)-L-seryl-[protein] + UDP + H(+) [RHEA:50192]
Other members. Genes: Ndst4 (CISJUN_R03384, A0A7L1QH99), Ndst3 (CISJUN_R07897, A0A7L1QLH6), Ndst2 (CISJUN_R02998, A0A7L1QUL9)
